UMP biosynthesis via de novo pathway in Amycolatopsis orientalis

Class: Pyrimidine metabolism. Proteins placed by automatic annotation (unreviewed entries).

Sub-pathway: (S)-dihydroorotate from bicarbonate
Step 1 of 3: carbamoyl-phosphate synthase (glutamine-hydrolyzing) (EC 6.3.5.5); glutaminase (EC 3.5.1.2). Genes: carA (SD37_14740, A0A193BX97)
  hydrogencarbonate + L-glutamine + 2 ATP + H2O = carbamoyl phosphate + L-glutamate + 2 ADP + phosphate + 2 H(+) [RHEA:18633]
  L-glutamine + H2O = L-glutamate + NH4(+) [RHEA:15889]
Step 1 of 3: carbamoyl-phosphate synthase (glutamine-hydrolyzing) (EC 6.3.5.5); carbamoyl-phosphate synthase (ammonia) (EC 6.3.4.16). Genes: carB (SD37_14745, A0A193BX24)
  hydrogencarbonate + L-glutamine + 2 ATP + H2O = carbamoyl phosphate + L-glutamate + 2 ADP + phosphate + 2 H(+) [RHEA:18633]
  hydrogencarbonate + NH4(+) + 2 ATP = carbamoyl phosphate + 2 ADP + phosphate + 2 H(+) [RHEA:18029]
Step 2 of 3: aspartate carbamoyltransferase (EC 2.1.3.2). Genes: pyrB (SD37_14725, A0A193BX33)
  carbamoyl phosphate + L-aspartate = N-carbamoyl-L-aspartate + phosphate + H(+) [RHEA:20013]
Step 3 of 3: dihydroorotase (EC 3.5.2.3). Genes: pyrC (SD37_14730, A0A193BX94)
  (S)-dihydroorotate + H2O = N-carbamoyl-L-aspartate + H(+) [RHEA:24296]

Sub-pathway: orotate from (S)-dihydroorotate (quinone route)
Step 1 of 1: dihydroorotate dehydrogenase (quinone) (EC 1.3.5.2). Genes: pyrD (SD37_12370, A0A193BW10)
  (S)-dihydroorotate + a quinone = orotate + a quinol [RHEA:30187]

Sub-pathway: UMP from orotate
Step 1 of 2: orotate phosphoribosyltransferase (EC 2.4.2.10). Genes: pyrE (SD37_01200, A0A193BQE0), pyrE (SD37_10505, A0A193BUY5)
  orotidine 5'-phosphate + diphosphate = orotate + 5-phospho-alpha-D-ribose 1-diphosphate [RHEA:10380]
Step 2 of 2: orotidine-5'-phosphate decarboxylase (EC 4.1.1.23). Genes: SD37_10500 (A0A193BUY1), pyrF (SD37_14750, A0A193BX38)
  orotidine 5'-phosphate + H(+) = UMP + CO2 [RHEA:11596]
